Organism: Isoptericola sediminis. Proteins placed by automatic annotation (unreviewed entries).

Sub-pathway: FAD from FMN
Step 1 of 1: FAD synthase (EC 2.7.7.2); riboflavin kinase (EC 2.7.1.26). Genes: HLI28_04260 (A0A849K6G1)
  FMN + ATP + H(+) = FAD + diphosphate [RHEA:17237]
  riboflavin + ATP = FMN + ADP + H(+) [RHEA:14357]

Pathway: FAD biosynthesis (cofactor biosynthesis) in Isoptericola sediminis.
